One subsystem of ccrgem Chondrus 1.3, a genome-scale metabolic model of Chondrus crispus: 3 reactions and 7 genes.

1. 2-oxoglutarate dehydrogenase, E1 component
   a [2-oxoglutarate dehydrogenase E2 protein] N6-dihydrolipoyl-L-lysine + succinyl-CoA <-> coenzyme A + a [2-oxoglutarate dehydrogenase E2 protein] N6-S-succinyldihydrolipoyl-L-lysine  (cytosol)
   Genes: (CHC_T00010287001_1) or (CHC_T00008441001_1) or (CHC_T00010023001_1) or (CHC_T00008312001_1) or (CHC_T00008441001) or (CHC_T00008312001)

2. dihydrolipoamide dehydrogenase
   NAD+ + a [2-oxoglutarate dehydrogenase E2 protein] N6-dihydrolipoyl-L-lysine <-> a [2-oxoglutarate dehydrogenase E2 protein] N6-lipoyl-L-lysine + H+ + NADH  (cytosol)
   Genes: (CHC_T00010287001_1) or (CHC_T00008441001_1) or (CHC_T00008312001_1) or (CHC_T00008441001) or (CHC_T00010287001) or (CHC_T00008312001)

3. dihydrolipoamide dehydrogenase
   H+ + a [2-oxoglutarate dehydrogenase E2 protein] N6-lipoyl-L-lysine + 2-oxoglutarate -> a [2-oxoglutarate dehydrogenase E2 protein] N6-S-succinyldihydrolipoyl-L-lysine + CO2  (cytosol)
   Genes: (CHC_T00008441001_1) or (CHC_T00010287001_1) or (CHC_T00008312001_1) or (CHC_T00008312001) or (CHC_T00008441001)

Subsystem: 2-oxoglutarate decarboxylation to succinyl-CoA